Organism: Saccharum spontaneum
Source: MapMan bin assignment (PLAZA 5.0)

Multifunctional centrin (4):
Sspon.01G0017130-1A, Sspon.01G0017130-2B, Sspon.01G0017130-3D, Sspon.02G0003340-2B

Protein (4):
Sspon.06G0006150-1A, Sspon.06G0006150-2B, Sspon.06G0006150-3C, Sspon.06G0006150-4D

UV-damaged protein (UV-DDB) heterodimer (4):
Sspon.03G0035870-1B, Sspon.03G0035870-2C, Sspon.07G0000280-1A, Sspon.07G0000280-2C

MapMan bin: DNA damage response > nucleotide excision repair (NER) > global genome nucleotide excision repair (GG-NER)
Identifier: 14.6.1
Parent bin: DNA damage response > nucleotide excision repair (NER)
Child terms with annotated genes: DNA damage response > nucleotide excision repair (NER) > global genome nucleotide excision repair (GG-NER) > multifunctional centrin (CEN1/2) (4); DNA damage response > nucleotide excision repair (NER) > global genome nucleotide excision repair (GG-NER) > DNA repair protein (XPC) (4); DNA damage response > nucleotide excision repair (NER) > global genome nucleotide excision repair (GG-NER) > UV-damaged DNA-binding protein (UV-DDB) heterodimer (4)
